Lyases: phosphorus-oxygen lyases (EC 4.6) in the metabolic network rhea_MYCTU of Mycobacterium tuberculosis (strain ATCC 25618 / H37Rv)

- cyclic pyranopterin monophosphate synthase: (8S)-3',8-cyclo-7,8-dihydroguanosine 5'-triphosphate <=> cyclic pyranopterin phosphate + diphosphate [generic compartment 1]. Genes: moaC1 or moaC2 or moaC3. EC 4.6.1.17
- 2-C-methyl-D-erythritol 2,4-cyclodiphosphate synthase: CMP + 2-C-methyl-D-erythritol 2,4-cyclic diphosphate <=> 4-CDP-2-C-methyl-D-erythritol 2-phosphate [generic compartment 1]. Genes: ispF. EC 4.6.1.12
- adenylate cyclase: diphosphate + 3',5'-cyclic AMP <=> ATP [generic compartment 1]. Genes: lipJ or cya or Rv1264. EC 4.6.1.1
